Ubiquinone and other terpenoid-quinone biosynthesis - Limulus polyphemus (Atlantic horseshoe crab)
KEGG pathway lpol00130
Organism: Limulus polyphemus (Atlantic horseshoe crab) (Eukaryotes > Animals > other Arthropods > Chelicerates)
The steps and any description are KEGG's general ones. This genome's genes are matched to them by orthology.
Class: Metabolism > Metabolism of cofactors and vitamins

Ubiquinone biosynthesis, eukaryotes, 4-hydroxybenzoate + polyprenyl-PP => ubiquinone (module M00128, complete in this genome):
1) 4-Hydroxybenzoate + all-trans-Polyprenyl diphosphate => 4-Hydroxy-3-polyprenylbenzoate. all-trans-Polyprenyl diphosphate + 4-Hydroxybenzoate <=> 4-Hydroxy-3-polyprenylbenzoate + Diphosphate (R05000, EC 2.5.1.39). Catalysed by 4-hydroxybenzoate polyprenyltransferase: Coq2 (106475140).
2) 4-Hydroxy-3-polyprenylbenzoate => 3,4-Dihydroxy-5-polyprenylbenzoate. 4-Hydroxy-3-polyprenylbenzoate + 2 Reduced [2Fe-2S] ferredoxin + Oxygen + 2 H+ <=> 3,4-Dihydroxy-5-polyprenylbenzoate + 2 Oxidized [2Fe-2S] ferredoxin + H2O (R08770, EC 1.14.15.45). Catalysed by 4-hydroxy-3-polyprenylbenzoate 5-hydroxylase / 2-methoxy-6-polyprenylphenol 4-hydroxylase: Coq6 (106465323).
3) 3,4-Dihydroxy-5-polyprenylbenzoate => 3-Methoxy-4-hydroxy-5-polyprenylbenzoate. 3,4-Dihydroxy-5-polyprenylbenzoate + S-Adenosyl-L-methionine <=> 3-Methoxy-4-hydroxy-5-polyprenylbenzoate + S-Adenosyl-L-homocysteine (R08771, EC 2.1.1.114). Catalysed by polyprenyldihydroxybenzoate methyltransferase / 3-demethylubiquinol 3-O-methyltransferase: Coq3 (106476637).
4) 3-Methoxy-4-hydroxy-5-polyprenylbenzoate => 2-Polyprenyl-6-methoxyphenol. 3-Methoxy-4-hydroxy-5-polyprenylbenzoate <=> 2-Polyprenyl-6-methoxyphenol + CO2 (R08772, EC 4.1.1.130). Catalysed by 4-hydroxy-3-methoxy-5-polyprenylbenzoate decarboxylase: Coq4 (106469382).
5) 2-Polyprenyl-6-methoxyphenol => 2-Methoxy-6-all-trans-polyprenyl-1,4-benzoquinol. 2-Polyprenyl-6-methoxyphenol + 2 Reduced [2Fe-2S] ferredoxin + Oxygen + 2 H+ <=> 2-Methoxy-6-all-trans-polyprenyl-1,4-benzoquinol + 2 Oxidized [2Fe-2S] ferredoxin + H2O (R13426, EC 1.14.15.46). Catalysed by 4-hydroxy-3-polyprenylbenzoate 5-hydroxylase / 2-methoxy-6-polyprenylphenol 4-hydroxylase: Coq6.
6) 2-Methoxy-6-all-trans-polyprenyl-1,4-benzoquinol => 5-Methoxy-2-methyl-3-(all-trans-polyprenyl)benzene-1,4-diol. S-Adenosyl-L-methionine + 2-Methoxy-6-all-trans-polyprenyl-1,4-benzoquinol <=> S-Adenosyl-L-homocysteine + 5-Methoxy-2-methyl-3-(all-trans-polyprenyl)benzene-1,4-diol (R09737, EC 2.1.1.201). Catalysed by 2-methoxy-6-polyprenyl-1,4-benzoquinol methylase: Coq5 (106474522).
7) 5-Methoxy-2-methyl-3-(all-trans-polyprenyl)benzene-1,4-diol <=> 2-Polyprenyl-3-methyl-6-methoxy-1,4-benzoquinone. Reaction R13456. No gene is listed for this step.
8) 2-Polyprenyl-3-methyl-6-methoxy-1,4-benzoquinone => 2-Polyprenyl-3-methyl-5-hydroxy-6-methoxy-1,4-benzoquinone. 2-Polyprenyl-3-methyl-6-methoxy-1,4-benzoquinone + NADH + Oxygen <=> 2-Polyprenyl-3-methyl-5-hydroxy-6-methoxy-1,4-benzoquinone + NAD+ + H2O (R13408, EC 1.14.13.253). Catalysed by 3-demethoxyubiquinone 3-hydroxylase (NADH): Coq7 (106474909).
9) 2-Polyprenyl-3-methyl-5-hydroxy-6-methoxy-1,4-benzoquinone <=> Ubiquinone. 2-Polyprenyl-3-methyl-5-hydroxy-6-methoxy-1,4-benzoquinone + S-Adenosyl-L-methionine <=> Ubiquinone + S-Adenosyl-L-homocysteine (R08781, EC 2.1.1.64). Catalysed by polyprenyldihydroxybenzoate methyltransferase / 3-demethylubiquinol 3-O-methyltransferase: Coq3.

Further reactions:
- 5-Methoxy-2-methyl-3-(all-trans-polyprenyl)benzene-1,4-diol => 3-Demethylubiquinol. 5-Methoxy-2-methyl-3-(all-trans-polyprenyl)benzene-1,4-diol + Reduced acceptor + Oxygen <=> 3-Demethylubiquinol + Acceptor + H2O (R12067, EC 1.14.99.60). Catalysed by 3-demethoxyubiquinol 3-hydroxylase: Coq7.
- Phylloquinol => Vitamin K1 epoxide. Gla protein + Vitamin K1 epoxide + H2O <=> Gla protein precursor + Phylloquinol + CO2 + Oxygen (R05144, EC 4.1.1.90). Catalysed by vitamin K-dependent gamma-carboxylase: 106461636.
- Vitamin K1 epoxide => Phylloquinone. Phylloquinone + Oxidized dithiothreitol + H2O <=> Vitamin K1 epoxide + Dithiothreitol (R03511, EC 1.17.4.4). Catalysed by vitamin-K-epoxide reductase (warfarin-sensitive): Vkor (106465429).
- Links 2-Polyprenyl-3-methyl-6-methoxy-1,4-benzoquinone and 2-Polyprenyl-3-methyl-5-hydroxy-6-methoxy-1,4-benzoquinone. 2-Polyprenyl-3-methyl-6-methoxy-1,4-benzoquinone + Reduced acceptor + Oxygen <=> 2-Polyprenyl-3-methyl-5-hydroxy-6-methoxy-1,4-benzoquinone + Acceptor + H2O (R08775, EC 1.14.13.-). Catalysed by 3-demethoxyubiquinol 3-hydroxylase: Coq7.
- Menaquinol => 2,3-Epoxymenaquinone. 2,3-Epoxymenaquinone + Gla protein + H2O <=> Menaquinol + Gla protein precursor + CO2 + Oxygen (R09991, EC 4.1.1.90). Catalysed by vitamin K-dependent gamma-carboxylase: 106461636.
- 2,3-Epoxymenaquinone => Menaquinone. 2,3-Epoxymenaquinone + Dithiothreitol <=> Menaquinone + Oxidized dithiothreitol + H2O (R09992, EC 1.17.4.4). Catalysed by vitamin-K-epoxide reductase (warfarin-sensitive): Vkor.
- L-Tyrosine => 3-(4-Hydroxyphenyl)pyruvate. L-Tyrosine + 2-Oxoglutarate <=> 3-(4-Hydroxyphenyl)pyruvate + L-Glutamate (R00734, EC 2.6.1.5). Catalysed by tyrosine aminotransferase: 106461800, 106465145.
- 3-(4-Hydroxyphenyl)pyruvate => Homogentisate. 3-(4-Hydroxyphenyl)pyruvate + Oxygen <=> Homogentisate + CO2 (R02521, EC 1.13.11.27). Catalysed by 4-hydroxyphenylpyruvate dioxygenase: 106468360.
- 4-Coumarate => p-Coumaroyl-CoA. ATP + 4-Coumarate + CoA <=> AMP + Diphosphate + p-Coumaroyl-CoA (R01616, EC 6.2.1.12). Catalysed by 4-coumarate--CoA ligase: 106462322, 106466399, 106466751, 106466771, 106471735.
- 2-Hexaprenyl-3-methyl-5-hydroxy-6-methoxy-1,4-benzoquinone => Ubiquinone. 2-Hexaprenyl-3-methyl-5-hydroxy-6-methoxy-1,4-benzoquinone + S-Adenosyl-L-methionine <=> Ubiquinone-6 + S-Adenosyl-L-homocysteine (R02175, EC 2.1.1.64). Catalysed by polyprenyldihydroxybenzoate methyltransferase / 3-demethylubiquinol 3-O-methyltransferase: Coq3.
- S-Adenosyl-L-methionine + 3-Demethylubiquinone-9 <=> S-Adenosyl-L-homocysteine + Ubiquinone-9 (R07235, EC 2.1.1.64). Catalysed by polyprenyldihydroxybenzoate methyltransferase / 3-demethylubiquinol 3-O-methyltransferase: Coq3.
- 2-Polyprenyl-6-methoxyphenol + Oxygen <=> 2-Polyprenyl-6-methoxy-1,4-benzoquinone + H2O (R08773, EC 1.14.13.-). Catalysed by 4-hydroxy-3-polyprenylbenzoate 5-hydroxylase / 2-methoxy-6-polyprenylphenol 4-hydroxylase: Coq6.
- 2-Polyprenyl-6-methoxy-1,4-benzoquinone + S-Adenosyl-L-methionine <=> 2-Polyprenyl-3-methyl-6-methoxy-1,4-benzoquinone + S-Adenosyl-L-homocysteine (R08774). Catalysed by 2-methoxy-6-polyprenyl-1,4-benzoquinol methylase: Coq5.

Modules complete in this genome:
- Ubiquinone biosynthesis, eukaryotes, 4-hydroxybenzoate + polyprenyl-PP => ubiquinone (M00128)
